UMP biosynthesis via de novo pathway in Enterococcus pallens ATCC BAA-351

Class: Pyrimidine metabolism. Proteins placed by automatic annotation (unreviewed entries).

Sub-pathway: (S)-dihydroorotate from bicarbonate
Step 1 of 3: carbamoyl-phosphate synthase (glutamine-hydrolyzing) (EC 6.3.5.5); glutaminase (EC 3.5.1.2). Genes: carA (UAU_04092, R2Q4L1)
  hydrogencarbonate + L-glutamine + 2 ATP + H2O = carbamoyl phosphate + L-glutamate + 2 ADP + phosphate + 2 H(+) [RHEA:18633]
  L-glutamine + H2O = L-glutamate + NH4(+) [RHEA:15889]
Step 1 of 3: carbamoyl-phosphate synthase (glutamine-hydrolyzing) (EC 6.3.5.5); carbamoyl-phosphate synthase (ammonia) (EC 6.3.4.16). Genes: carB (UAU_04091, R2Q120)
  hydrogencarbonate + L-glutamine + 2 ATP + H2O = carbamoyl phosphate + L-glutamate + 2 ADP + phosphate + 2 H(+) [RHEA:18633]
  hydrogencarbonate + NH4(+) + 2 ATP = carbamoyl phosphate + 2 ADP + phosphate + 2 H(+) [RHEA:18029]
Step 2 of 3: aspartate carbamoyltransferase (EC 2.1.3.2). Genes: pyrB (UAU_04094, R2S403)
  carbamoyl phosphate + L-aspartate = N-carbamoyl-L-aspartate + phosphate + H(+) [RHEA:20013]
Step 3 of 3: dihydroorotase (EC 3.5.2.3). Genes: pyrC (UAU_04093, R2SQ39)
  (S)-dihydroorotate + H2O = N-carbamoyl-L-aspartate + H(+) [RHEA:24296]

Sub-pathway: orotate from (S)-dihydroorotate (NAD(+) route)
Step 1 of 1: dihydroorotate dehydrogenase (NAD(+)) (EC 1.3.1.14). Genes: pyrD (UAU_04089, R2S3Z8)
  (S)-dihydroorotate + NAD(+) = orotate + NADH + H(+) [RHEA:13513]
  (S)-dihydroorotate + A = orotate + AH2 [RHEA:18073]

Sub-pathway: UMP from orotate
Step 1 of 2: orotate phosphoribosyltransferase (EC 2.4.2.10). Genes: pyrE (UAU_04087, R2Q4K7)
  orotidine 5'-phosphate + diphosphate = orotate + 5-phospho-alpha-D-ribose 1-diphosphate [RHEA:10380]
Step 2 of 2: orotidine-5'-phosphate decarboxylase (EC 4.1.1.23). Genes: pyrF (UAU_04088, R2SQ36)
  orotidine 5'-phosphate + H(+) = UMP + CO2 [RHEA:11596]

Not placed at a step:
Member: dihydroorotate oxidase (fumarate) (EC 1.3.98.1). Genes: pyrD (UAU_04889, R2S370)
  (S)-dihydroorotate + fumarate = orotate + succinate [RHEA:30059]
  (S)-dihydroorotate + A = orotate + AH2 [RHEA:18073]
Other members. Genes: pyrK (UAU_04090, R2SBN2)
